Cell cycle organisation > mitosis and meiosis > meiotic recombination > DNA strand exchange > HOP2-MND1 presynaptic filament stabilization complex
Chenopodium quinoa, MapMan bin assignment (PLAZA 5.0)

Identifier: 13.3.5.4.5
Parent bin: Cell cycle organisation > mitosis and meiosis > meiotic recombination > DNA strand exchange
Child terms with annotated genes: Cell cycle organisation > mitosis and meiosis > meiotic recombination > DNA strand exchange > HOP2-MND1 presynaptic filament stabilization complex > component MND1 (2); Cell cycle organisation > mitosis and meiosis > meiotic recombination > DNA strand exchange > HOP2-MND1 presynaptic filament stabilization complex > component HOP2 (2)

Cell cycle organisation > mitosis and meiosis > meiotic recombination > DNA strand exchange > HOP2-MND1 presynaptic filament stabilization complex > component MND1 (2):
AUR62010457 AUR62030454

Cell cycle organisation > mitosis and meiosis > meiotic recombination > DNA strand exchange > HOP2-MND1 presynaptic filament stabilization complex > component HOP2 (2):
LOC110719625, LOC110691237
